Organism: Parasedimentitalea marina. Proteins placed by automatic annotation (unreviewed entries).

Sub-pathway: UMP from uracil
Step 1 of 1: uracil phosphoribosyltransferase (EC 2.4.2.9). Genes: upp (EBB79_07390, A0A3T0N159)
  UMP + diphosphate = 5-phospho-alpha-D-ribose 1-diphosphate + uracil [RHEA:13017]

Pathway: UMP biosynthesis via salvage pathway (pyrimidine metabolism) in Parasedimentitalea marina.
